Clusters of the STRING functional association network
Organism: Panicum hallii var. hallii
Each line gives the genes, then the name.

GQ55_9G046900, GQ55_9G052300, GQ55_9G131000, GQ55_9G130900, GQ55_9G171500, GQ55_9G171400, GQ55_9G206100, GQ55_9G231800, GQ55_9G434500, GQ55_9G636700, GQ55_7G149400, GQ55_7G174000, GQ55_7G206800, GQ55_7G248000, GQ55_7G282900, GQ55_6G047900, GQ55_6G066900, GQ55_6G066800, GQ55_5G047700, GQ55_5G141500, GQ55_5G415900, GQ55_5G415100, GQ55_5G422800, GQ55_4G004700, GQ55_4G095300, GQ55_4G208900, GQ55_3G080700, GQ55_3G142700, GQ55_3G357300, GQ55_2G033300, GQ55_2G256100, GQ55_2G357700, GQ55_2G357600, GQ55_1G380100, GQ55_1G380000, GQ55_1G401400, GQ55_1G450400 -> RNA-mediated gene silencing, and siRNA processing
GQ55_9G046900, GQ55_9G052300, GQ55_9G131000, GQ55_9G130900, GQ55_9G171500, GQ55_9G171400, GQ55_9G206100, GQ55_9G231800, GQ55_9G434500, GQ55_9G636700, GQ55_7G206800, GQ55_7G282900, GQ55_5G047700, GQ55_5G141500, GQ55_5G415900, GQ55_5G415100, GQ55_5G422800, GQ55_4G095300, GQ55_4G208900, GQ55_3G142700, GQ55_3G357300, GQ55_2G033300, GQ55_2G256100, GQ55_2G357700, GQ55_2G357600, GQ55_1G401400, GQ55_1G450400 -> PAZ domain superfamily, and Translin family
GQ55_9G046900, GQ55_9G131000, GQ55_9G130900, GQ55_9G171500, GQ55_9G206100, GQ55_9G231800, GQ55_7G282900, GQ55_5G047700, GQ55_5G415100, GQ55_5G422800, GQ55_2G357700, GQ55_2G357600 -> PAZ domain
GQ55_9G046900, GQ55_9G130900, GQ55_9G206100, GQ55_9G231800, GQ55_5G422800, GQ55_2G357600 -> Translin family, and Mid domain of argonaute
GQ55_9G052300, GQ55_9G171400, GQ55_9G434500, GQ55_9G636700, GQ55_7G206800, GQ55_5G141500, GQ55_5G415900, GQ55_2G033300, GQ55_2G256100, GQ55_1G401400, GQ55_1G450400 -> Mixed, incl. lsiRNA processing, and RNAi-mediated antiviral immune response
GQ55_9G434500, GQ55_9G636700, GQ55_5G141500, GQ55_2G033300, GQ55_2G256100, GQ55_1G401400 -> lsiRNA processing, and piRNA metabolic process
GQ55_7G149400, GQ55_7G174000, GQ55_6G047900, GQ55_1G380100, GQ55_1G380000 -> RNA-directed RNA polymerase, and RNA polymerase Rpb2, domain 4
GQ55_9G606500, GQ55_7G125700, GQ55_6G205800, GQ55_5G274600, GQ55_1G072100 -> Mixed, incl. RISC complex, and piRNA metabolic process
GQ55_9G205400, GQ55_9G441400, GQ55_9G580300, GQ55_9G595200, GQ55_7G071300, GQ55_7G148400, GQ55_7G207500, GQ55_6G256200, GQ55_5G398200, GQ55_5G422700, GQ55_1G103100, GQ55_1G443100 -> Mixed, incl. 3-UTR-mediated mRNA destabilization, and Ras GTPase-activating protein-binding protein
GQ55_9G580300, GQ55_9G595200, GQ55_7G148400, GQ55_7G207500, GQ55_6G256200, GQ55_1G443100 -> Mixed, incl. 3-UTR-mediated mRNA destabilization, and Serine/threonine-protein kinase-like protein CCR3/CCR4
GQ55_9G002700, GQ55_9G058500, GQ55_9G235300, GQ55_9G375500, GQ55_9G431900, GQ55_9G485300, GQ55_9G485500, GQ55_9G568600, GQ55_9G568500, GQ55_9G609200, GQ55_8G010000, GQ55_8G191100, GQ55_8G210000, GQ55_8G209900, GQ55_7G240600, GQ55_6G003900, GQ55_6G196400, GQ55_5G075800, GQ55_5G186700, GQ55_2G317100, GQ55_2G333600, GQ55_2G475500 -> Mixed, incl. TRAMP complex, and La-type HTH domain
GQ55_9G058500, GQ55_9G485300, GQ55_9G485500, GQ55_9G568600, GQ55_9G568500, GQ55_8G010000, GQ55_8G191100, GQ55_8G210000, GQ55_8G209900, GQ55_7G240600, GQ55_6G003900, GQ55_5G186700, GQ55_2G317100, GQ55_2G333600, GQ55_2G475500 -> Mixed, incl. TRAMP complex, and Zinc knuckle CX2CX4HX4C
GQ55_9G058500, GQ55_9G485300, GQ55_9G568600, GQ55_9G568500, GQ55_8G010000, GQ55_8G191100, GQ55_8G210000, GQ55_8G209900, GQ55_2G317100, GQ55_2G475500 -> TRAMP complex, and GRF zinc finger
GQ55_6G252800, GQ55_5G138500, GQ55_3G406300, GQ55_1G305900, GQ55_1G415600 -> Mixed, incl. Legume lectin, beta chain, Mn/Ca-binding site, and Growth factor receptor cysteine-rich domain superfamily
GQ55_9G002700, GQ55_9G235300, GQ55_9G431900, GQ55_9G609200, GQ55_6G196400 -> La-type HTH domain, and Zinc-binding
GQ55_9G574000, GQ55_7G319100, GQ55_5G534800, GQ55_2G346200, GQ55_1G064800 -> SNRNP25, ubiquitin-like domain, and Elongator holoenzyme complex
GQ55_9G455700, GQ55_9G586000, GQ55_9G604100, GQ55_7G108900, GQ55_7G198000, GQ55_1G295700 -> Mixed, incl. La protein, xRRM domain, and THUMP domain
GQ55_9G166600, GQ55_9G216900, GQ55_9G325400, GQ55_9G480900, GQ55_8G226800, GQ55_7G191100, GQ55_7G210800, GQ55_7G259500, GQ55_7G343300, GQ55_6G005500, GQ55_6G234500, GQ55_6G252000, GQ55_5G033400, GQ55_5G187400, GQ55_5G265500, GQ55_5G274000, GQ55_5G478000, GQ55_5G538600, GQ55_5G543200, GQ55_3G068800, GQ55_3G145500, GQ55_3G378400, GQ55_3G430600, GQ55_2G239400, GQ55_2G291100, GQ55_2G333400, GQ55_1G014100, GQ55_1G078500, GQ55_1G123900, GQ55_1G171100, GQ55_1G247700, GQ55_1G276700, GQ55_1G288900, GQ55_1G305200, GQ55_1G343900, GQ55_1G371500, GQ55_1G430900 -> Mostly uncharacterized, incl. DNA photolyase, and Transcription factor BIM1/2/3
GQ55_9G216900, GQ55_9G325400, GQ55_9G480900, GQ55_8G226800, GQ55_7G191100, GQ55_7G210800, GQ55_7G259500, GQ55_7G343300, GQ55_6G005500, GQ55_5G187400, GQ55_5G265500, GQ55_5G274000, GQ55_5G538600, GQ55_3G068800, GQ55_3G145500, GQ55_3G430600, GQ55_2G239400, GQ55_2G291100, GQ55_2G333400, GQ55_1G078500, GQ55_1G123900, GQ55_1G171100, GQ55_1G247700, GQ55_1G276700, GQ55_1G288900, GQ55_1G305200, GQ55_1G343900, GQ55_1G371500, GQ55_1G430900 -> Mixed, incl. DNA photolyase, and Peptidyl-serine modification
GQ55_9G216900, GQ55_9G325400, GQ55_8G226800, GQ55_7G191100, GQ55_7G210800, GQ55_7G259500, GQ55_5G187400, GQ55_5G274000, GQ55_5G538600, GQ55_3G068800, GQ55_3G145500, GQ55_2G291100, GQ55_2G333400, GQ55_1G078500, GQ55_1G123900, GQ55_1G171100, GQ55_1G247700, GQ55_1G276700, GQ55_1G288900, GQ55_1G305200, GQ55_1G343900, GQ55_1G371500, GQ55_1G430900 -> Mixed, incl. DNA photolyase, and Cyclin-dependent kinase 11/PITSLRE, catalytic domain
GQ55_9G216900, GQ55_9G325400, GQ55_7G191100, GQ55_7G210800, GQ55_5G187400, GQ55_5G274000, GQ55_5G538600, GQ55_3G068800, GQ55_3G145500, GQ55_2G333400, GQ55_1G078500, GQ55_1G123900, GQ55_1G276700, GQ55_1G288900, GQ55_1G305200, GQ55_1G371500, GQ55_1G430900 -> Mixed, incl. DNA photolyase, and Cyclin-dependent kinase 11/PITSLRE, catalytic domain
GQ55_9G325400, GQ55_7G210800, GQ55_5G187400, GQ55_5G274000, GQ55_5G538600, GQ55_2G333400, GQ55_1G078500, GQ55_1G123900, GQ55_1G276700, GQ55_1G288900, GQ55_1G305200, GQ55_1G430900 -> Mixed, incl. DNA photolyase, and Blue light signaling pathway
GQ55_9G325400, GQ55_5G538600, GQ55_2G333400, GQ55_1G078500, GQ55_1G123900, GQ55_1G430900 -> DNA photolyase, and Blue light signaling pathway
GQ55_8G226800, GQ55_7G259500, GQ55_1G171100, GQ55_1G247700, GQ55_1G343900 -> Mixed, incl. 14-3-3 domain, and Auxin metabolic process
GQ55_9G480900, GQ55_7G343300, GQ55_6G005500, GQ55_5G265500, GQ55_3G430600, GQ55_2G239400 -> Mixed, incl. ZNRF4 /RNF13/RNF167, PA domain, and Photoreactive repair
GQ55_9G166600, GQ55_6G234500, GQ55_6G252000, GQ55_5G033400, GQ55_5G478000, GQ55_5G543200, GQ55_3G378400, GQ55_1G014100 -> Mixed, incl. CAAX-protein geranylgeranyltransferase complex, and Transcription factor BIM1/2/3
GQ55_9G002900, GQ55_7G156000, GQ55_7G253900, GQ55_5G283400, GQ55_5G535100, GQ55_5G545100, GQ55_4G075300, GQ55_4G273500, GQ55_3G073400, GQ55_3G350700, GQ55_2G024100, GQ55_2G323400 -> S-type anion channel, and Cellular response to carbon dioxide
GQ55_9G002900, GQ55_7G253900, GQ55_5G535100, GQ55_4G075300, GQ55_2G024100 -> Cellular response to carbon dioxide, and Response to humidity
GQ55_9G184900, GQ55_9G199300, GQ55_9G198400, GQ55_9G341200, GQ55_9G393900, GQ55_9G496200, GQ55_9G615400, GQ55_8G075600, GQ55_7G220500, GQ55_7G230300, GQ55_7G236600, GQ55_7G236700, GQ55_7G243400, GQ55_7G332300, GQ55_6G033000, GQ55_6G033100, GQ55_6G032100, GQ55_6G033200, GQ55_6G032000, GQ55_6G223500, GQ55_5G001200, GQ55_5G106500, GQ55_5G135700, GQ55_5G153600, KATNA1, GQ55_5G209500, GQ55_5G211800, GQ55_5G285700, GQ55_5G452300, GQ55_5G519200, GQ55_5G539300, GQ55_5G539000, GQ55_4G115300, GQ55_4G277100, GQ55_3G069400, GQ55_3G078400, GQ55_3G277000, GQ55_2G112000, GQ55_2G111700, GQ55_2G112100, GQ55_2G277400, GQ55_2G320100, GQ55_2G339000, GQ55_2G454400, GQ55_1G010700, GQ55_1G057100, GQ55_1G056900, GQ55_1G116500, GQ55_1G196700, GQ55_1G308500, GQ55_1G326300, GQ55_1G332200, GQ55_1G443900 -> Aquaporin-like, and Microtubule severing
GQ55_9G184900, GQ55_9G199300, GQ55_9G198400, GQ55_9G341200, GQ55_9G496200, GQ55_9G615400, GQ55_8G075600, GQ55_7G220500, GQ55_7G236600, GQ55_7G236700, GQ55_7G243400, GQ55_7G332300, GQ55_6G033000, GQ55_6G033100, GQ55_6G032100, GQ55_6G033200, GQ55_6G032000, GQ55_5G001200, GQ55_5G106500, GQ55_5G135700, GQ55_5G153600, KATNA1, GQ55_5G209500, GQ55_5G211800, GQ55_5G452300, GQ55_5G519200, GQ55_5G539300, GQ55_4G115300, GQ55_4G277100, GQ55_3G069400, GQ55_3G078400, GQ55_3G277000, GQ55_2G112000, GQ55_2G111700, GQ55_2G112100, GQ55_2G320100, GQ55_2G339000, GQ55_1G057100, GQ55_1G056900, GQ55_1G308500, GQ55_1G326300, GQ55_1G332200, GQ55_1G443900 -> Aquaporin-like, and Microtubule severing
GQ55_9G184900, GQ55_9G199300, GQ55_9G198400, GQ55_9G496200, GQ55_9G615400, GQ55_8G075600, GQ55_7G220500, GQ55_7G236700, GQ55_7G243400, GQ55_7G332300, GQ55_6G033000, GQ55_6G033100, GQ55_6G032100, GQ55_6G033200, GQ55_6G032000, GQ55_5G001200, GQ55_5G135700, GQ55_5G153600, KATNA1, GQ55_5G209500, GQ55_5G211800, GQ55_5G452300, GQ55_4G115300, GQ55_4G277100, GQ55_3G078400, GQ55_3G277000, GQ55_2G112000, GQ55_2G111700, GQ55_2G112100, GQ55_2G320100, GQ55_2G339000, GQ55_1G057100, GQ55_1G056900, GQ55_1G308500, GQ55_1G326300, GQ55_1G332200, GQ55_1G443900 -> Aquaporin-like, and Microtubule severing
GQ55_9G184900, GQ55_9G198400, GQ55_9G496200, GQ55_9G615400, GQ55_8G075600, GQ55_7G220500, GQ55_7G236700, GQ55_7G243400, GQ55_7G332300, GQ55_6G033000, GQ55_6G033100, GQ55_6G032100, GQ55_6G033200, GQ55_5G001200, GQ55_5G135700, GQ55_5G153600, KATNA1, GQ55_5G209500, GQ55_5G211800, GQ55_5G452300, GQ55_4G115300, GQ55_4G277100, GQ55_3G277000, GQ55_2G111700, GQ55_2G320100, GQ55_2G339000, GQ55_1G057100, GQ55_1G056900, GQ55_1G308500, GQ55_1G326300, GQ55_1G332200, GQ55_1G443900 -> Aquaporin-like, and Microtubule severing
GQ55_9G184900, GQ55_9G198400, GQ55_9G496200, GQ55_9G615400, GQ55_8G075600, GQ55_7G236700, GQ55_7G243400, GQ55_7G332300, GQ55_6G033000, GQ55_6G032100, GQ55_5G001200, GQ55_5G135700, GQ55_5G153600, KATNA1, GQ55_5G209500, GQ55_5G211800, GQ55_5G452300, GQ55_4G115300, GQ55_4G277100, GQ55_3G277000, GQ55_2G320100, GQ55_2G339000, GQ55_1G057100, GQ55_1G056900, GQ55_1G308500, GQ55_1G326300, GQ55_1G443900 -> Aquaporin-like, and Microtubule severing
GQ55_9G184900, GQ55_9G198400, GQ55_9G496200, GQ55_8G075600, GQ55_7G236700, GQ55_7G332300, GQ55_5G001200, GQ55_5G135700, GQ55_5G153600, KATNA1, GQ55_5G209500, GQ55_5G211800, GQ55_5G452300, GQ55_4G115300, GQ55_4G277100, GQ55_2G320100, GQ55_2G339000, GQ55_1G057100, GQ55_1G056900, GQ55_1G308500, GQ55_1G326300, GQ55_1G443900 -> Microtubule severing, and Aquaporin-like
GQ55_9G198400, GQ55_7G332300, GQ55_5G135700, GQ55_5G153600, KATNA1, GQ55_5G209500, GQ55_5G211800, GQ55_5G452300, GQ55_2G339000, GQ55_1G308500, GQ55_1G443900 -> Microtubule severing, and ATPase family AAA domain-containing protein ATAD2-like
GQ55_9G198400, GQ55_7G332300, GQ55_5G135700, GQ55_5G153600, KATNA1, GQ55_5G209500 -> Microtubule severing
GQ55_5G211800, GQ55_5G452300, GQ55_2G339000, GQ55_1G308500, GQ55_1G443900 -> ATPase family AAA domain-containing protein ATAD2-like, and Water channel activity
GQ55_9G184900, GQ55_8G075600, GQ55_5G001200, GQ55_4G277100, GQ55_1G057100, GQ55_1G056900, GQ55_1G326300 -> Mixed, incl. FGGY carbohydrate kinase, pentulose kinase, and Aquaporin SIP1-1/2-like
GQ55_9G029700, GQ55_9G261900, GQ55_9G312000, GQ55_9G447100, GQ55_9G487400, GQ55_9G581300, GQ55_8G015600, GQ55_8G020600, GQ55_6G273700, GQ55_3G279300, GQ55_3G323600, GQ55_2G277900 -> Mixed, incl. Receptor-like protein kinase FERONIA-like, and Regulation of ketone biosynthetic process
GQ55_9G393900, GQ55_6G223500, GQ55_5G285700, GQ55_2G277400, GQ55_1G196700 -> MORN repeat, and Wax synthase, Magnoliopsida
